Organism: Poecilia reticulata. Proteins placed by automatic annotation (unreviewed entries).

Member: 2-methoxy-6-polyprenyl-1,4-benzoquinol methylase (EC 2.1.1.201). Genes: COQ5 (A0A3P9N9N0)
  a 2-methoxy-6-(all-trans-polyprenyl)benzene-1,4-diol + S-adenosyl-L-methionine = a 5-methoxy-2-methyl-3-(all-trans-polyprenyl)benzene-1,4-diol + S-adenosyl-L-homocysteine + H(+) [RHEA:28286]
Member: 3-demethylubiquinol 3-O-methyltransferase (EC 2.1.1.64); polyprenyldihydroxybenzoate methyltransferase (EC 2.1.1.114). Genes: COQ3 (A0A3P9PNC8)
  a 3-demethylubiquinol + S-adenosyl-L-methionine = a ubiquinol + S-adenosyl-L-homocysteine + H(+) [RHEA:44380]
  a 3-demethylubiquinone + S-adenosyl-L-methionine = a ubiquinone + S-adenosyl-L-homocysteine [RHEA:81215]
  a 3,4-dihydroxy-5-(all-trans-polyprenyl)benzoate + S-adenosyl-L-methionine = a 4-hydroxy-3-methoxy-5-(all-trans-polyprenyl)benzoate + S-adenosyl-L-homocysteine + H(+) [RHEA:44452]
Member: 4-hydroxybenzoate polyprenyltransferase (EC 2.5.1.39). Genes: COQ2 (A0A3P9NR67)
  an all-trans-polyprenyl diphosphate + 4-hydroxybenzoate = a 4-hydroxy-3-(all-trans-polyprenyl)benzoate + diphosphate [RHEA:44504]
  all-trans-decaprenyl diphosphate + 4-hydroxybenzoate = 4-hydroxy-3-(all-trans-decaprenyl)benzoate + diphosphate [RHEA:44564]
  all-trans-nonaprenyl diphosphate + 4-hydroxybenzoate = 4-hydroxy-3-(all-trans-nonaprenyl)benzoate + diphosphate [RHEA:17709]
Member: 4-hydroxybenzoate polyprenyltransferase (EC 2.5.1.39). Genes: ENSPREG00000010088.1 (A0A3P9NZD9)
  all-trans-decaprenyl diphosphate + 4-hydroxybenzoate = 4-hydroxy-3-(all-trans-decaprenyl)benzoate + diphosphate [RHEA:44564]
  menadiol + (2E,6E,10E)-geranylgeranyl diphosphate = menaquinol-4 + diphosphate [RHEA:74083]
Member: 3-demethoxyubiquinol 3-hydroxylase (EC 1.14.99.60). Genes: COQ7 (A0A3P9MTH6)
  a 5-methoxy-2-methyl-3-(all-trans-polyprenyl)benzene-1,4-diol + AH2 + O2 = a 3-demethylubiquinol + A + H2O [RHEA:50908]
Member: 4-hydroxy-3-methoxy-5-polyprenylbenzoate decarboxylase (EC 4.1.1.130). Genes: COQ4 (A0A3P9PK90)
  a 4-hydroxy-3-methoxy-5-(all-trans-polyprenyl)benzoate + H(+) = a 2-methoxy-6-(all-trans-polyprenyl)phenol + CO2 [RHEA:81179]
Member: 4-hydroxy-3-polyprenylbenzoate 5-hydroxylase (EC 1.14.15.45); 2-methoxy-6-polyprenylphenol 4-hydroxylase (EC 1.14.15.46). Genes: COQ6 (A0A3P9P0Z2)
  a 4-hydroxy-3-(all-trans-polyprenyl)benzoate + 2 reduced [2Fe-2S]-[ferredoxin] + O2 + 2 H(+) = a 3,4-dihydroxy-5-(all-trans-polyprenyl)benzoate + 2 oxidized [2Fe-2S]-[ferredoxin] + H2O [RHEA:81195]
  a 2-methoxy-6-(all-trans-polyprenyl)phenol + 2 reduced [2Fe-2S]-[ferredoxin] + O2 + 2 H(+) = a 2-methoxy-6-(all-trans-polyprenyl)benzene-1,4-diol + 2 oxidized [2Fe-2S]-[ferredoxin] + H2O [RHEA:81183]
Other members. Genes: ENSPREG00000003025.1 (A0A3P9N496), COQ8A (A0A3P9PBH9)

Pathway: ubiquinone biosynthesis (cofactor biosynthesis) in Poecilia reticulata.
